# Nitrogen metabolism - Halothece sp. PCC 7418
KEGG pathway hao00910
Organism: Halothece sp. PCC 7418 (Prokaryotes > Bacteria > Cyanobacteriota > Halothece)
Projected from a reference pathway through KEGG orthologs, so not all of it need apply to this organism.
Class: Metabolism > Energy metabolism

The biological process of the nitrogen cycle is a complex interplay among different microorganisms catalyzing different reactions, where nitrogen is found in various oxidation states ranging from +5 in nitrate to -3 in ammonia. The core nitrogen cycle involves four reduction pathways and two oxidation pathways. Nitrogen fixation is the process of reducing atmospheric molecular nitrogen to ammonia, a biologically useful reduced form incorporated into amino acids and other vital compounds. The ability of fixing atmospheric nitrogen by the nitrogenase enzyme complex is present in restricted prokaryotes (diazotrophs). The other reduction pathways are assimilatory nitrate reduction and dissimilatory nitrate reduction both for conversion to ammonia, and denitrification. Denitrification is a respiration in which nitrate or nitrite is reduced as a terminal electron acceptor under low oxygen or anoxic conditions, producing gaseous nitrogen compounds (N2, NO and N2O) to the atmosphere. The two oxidation pathways are nitrification and anaerobic ammonium oxidation (anammox). Nitrification is the oxidation of ammonia (NH3) with oxygen into nitrite followed by the oxidation of nitrite into nitrate. The first step is performed by ammonia-oxidizing microorganisms (e.g., Nitrosomonas and Nitrosococcus) and the second step by nitrite-oxidizing microorganisms (e.g., Nitrobacter). Anammox is a biochemical process of oxidizing ammonium (NH4+) into dinitrogen gas (N2) using nitrite as an electron acceptor. It occurs in the anammoxosome, a membrane bound compartment inside the cytoplasm, of anammox bacteria (e.g., Planctomycetes).

Assimilatory nitrate reduction, nitrate => ammonia (module M00531, complete in this genome)
1. Nitrate => Nitrite. Nitrite + H2O + 2 Oxidized ferredoxin <=> Nitrate + 2 Reduced ferredoxin (R00791, EC 1.7.7.2). Catalysed by ferredoxin-nitrate reductase: PCC7418_2411.
2. Nitrite => Ammonia. Ammonia + 2 H2O + 6 Oxidized ferredoxin <=> Nitrite + 6 Reduced ferredoxin + 6 H+ (R00790, EC 1.7.7.1). Catalysed by ferredoxin-nitrite reductase: PCC7418_0557.

Further reactions
Nitrogen => Ammonia. 16 ATP + Nitrogen + 8 Reduced ferredoxin + 8 H+ + 16 H2O <=> 16 Orthophosphate + 16 ADP + 8 Oxidized ferredoxin + 2 Ammonia + Hydrogen (R05185, EC 1.18.6.1). Catalysed by nitrogenase molybdenum-iron protein alpha chain: PCC7418_1786; nitrogenase iron protein NifH: PCC7418_1785; nitrogenase molybdenum-iron protein beta chain: PCC7418_1787.
Ammonia => L-Glutamine. ATP + L-Glutamate + Ammonia <=> ADP + Orthophosphate + L-Glutamine (R00253, EC 6.3.1.2). Catalysed by glutamine synthetase: PCC7418_2491, PCC7418_0399.
L-Glutamine => L-Glutamate. 2 L-Glutamate + 2 Oxidized ferredoxin <=> L-Glutamine + 2-Oxoglutarate + 2 Reduced ferredoxin + 2 H+ (R00021, EC 1.4.7.1). Catalysed by glutamate synthase (ferredoxin): PCC7418_1264, PCC7418_1589.
L-Glutamate <=> Ammonia. L-Glutamate + NADP+ + H2O <=> 2-Oxoglutarate + Ammonia + NADPH + H+ (R00248, EC 1.4.1.13, 1.4.1.4). Catalysed by glutamate dehydrogenase (NADP+): PCC7418_2229; glutamate synthase (NADPH) small chain: PCC7418_1265.
L-Glutamine => L-Glutamate. 2 L-Glutamate + NADP+ <=> L-Glutamine + 2-Oxoglutarate + NADPH + H+ (R00114, EC 1.4.1.13). Catalysed by glutamate synthase (NADPH) small chain: PCC7418_1265.
HCO3- + Cyanate => Carbamate. Cyanate + H+ + HCO3- <=> CO2 + Carbamate (R03546, EC 4.2.1.104). Catalysed by cyanate lyase: PCC7418_0555.
Hydroxylamine => Ammonia. Ammonia + NAD+ + H2O <=> Hydroxylamine + NADH + H+ (R00143, EC 1.7.99.1). Catalysed by hydroxylamine reductase: PCC7418_2019.
2-Nitropropane => Nitrite. Ethylnitronate + Oxygen + Reduced FMN <=> Acetaldehyde + Nitrite + FMN + H2O (R00025, EC 1.13.12.16). Catalysed by nitronate monooxygenase: PCC7418_0119.
Formamide => Ammonia + Formate. Formamide + H2O <=> Formate + Ammonia (R00524, EC 3.5.1.49). Catalysed by formamidase: PCC7418_1625.

Other genes on the map
PCC7418_2412: nitrite transporter [K02575]

Modules complete in this genome
Assimilatory nitrate reduction, nitrate => ammonia (M00531)
Nitrogen fixation, nitrogen => ammonia (M00175)
